CTP biosynthesis via salvage pathway in Vibrio halioticoli NBRC 102217

Class: Pyrimidine metabolism. Proteins placed by automatic annotation (unreviewed entries).

Sub-pathway: CTP from cytidine
Step 1 of 3: uridine/cytidine kinase (EC 2.7.1.48). Genes: udk (VHA01S_004_00910, V5FGZ5)
  uridine + ATP = UMP + ADP + H(+) [RHEA:16825]
  cytidine + ATP = CMP + ADP + H(+) [RHEA:24674]
